A KEGG organism pathway
Organism: Acidianus manzaensis (Prokaryotes > Archaea > Thermoproteota > Acidianus)
Genes are placed on KEGG's reference pathway by orthology. The organism may not use every step.

Reactions:
1-Hydroxymethylnaphthalene => 1-Naphthaldehyde. 1-Hydroxymethylnaphthalene + NAD+ <=> 1-Naphthaldehyde + NADH + H+ (R06917, EC 1.1.1.1). Catalysed by alcohol dehydrogenase, propanol-preferring: B6F84_00515, B6F84_00780.
(2-Naphthyl)methanol => 2-Naphthaldehyde. (2-Naphthyl)methanol + NAD+ <=> 2-Naphthaldehyde + NADH + H+ (R06927, EC 1.1.1.1). Catalysed by alcohol dehydrogenase, propanol-preferring: B6F84_00515, B6F84_00780.

The pathway described above: Naphthalene degradation - Acidianus manzaensis
KEGG pathway aman00626
Class: Metabolism > Xenobiotics biodegradation and metabolism
